Fluorobenzoate degradation - Micromonospora carbonacea
KEGG pathway mcab00364
Organism: Micromonospora carbonacea (Prokaryotes > Bacteria > Actinomycetota > Micromonospora)
The steps and any description are KEGG's general ones. This genome's genes are matched to them by orthology.
Class: Metabolism > Xenobiotics biodegradation and metabolism

Reactions:
* 5-Fluoromuconolactone => 2-Maleylacetate. 5-Fluoromuconolactone + H2O <=> 2-Maleylacetate + Hydrofluoric acid (R08120, EC 3.1.1.45). Catalysed by carboxymethylenebutenolidase: HXZ27_05375.
* 4-Fluoromuconolactone => 2-Maleylacetate. 4-Fluoromuconolactone + H2O <=> 2-Maleylacetate + Hydrofluoric acid (R08121, EC 3.1.1.45). Catalysed by carboxymethylenebutenolidase: HXZ27_05375.
